L-valine biosynthesis in Nadsonia fulvescens var. elongata DSM 6958

Class: Amino-acid biosynthesis. Proteins placed by automatic annotation (unreviewed entries).

Sub-pathway: L-valine from pyruvate
Step 1 of 4: acetolactate synthase (EC 2.2.1.6). Genes: NADFUDRAFT_48073 (A0A1E3PEA0)
  2 pyruvate + H(+) = (2S)-2-acetolactate + CO2 [RHEA:25249]
Step 2 of 4: ketol-acid reductoisomerase (NADP(+)) (EC 1.1.1.86); ketol-acid reductoisomerase [NAD(P)(+)] (EC 1.1.1.383). Genes: NADFUDRAFT_83492 (A0A1E3PH12)
  (2R)-2,3-dihydroxy-3-methylbutanoate + NADP(+) = (2S)-2-acetolactate + NADPH + H(+) [RHEA:22068]
  (2R,3R)-2,3-dihydroxy-3-methylpentanoate + NADP(+) = (S)-2-ethyl-2-hydroxy-3-oxobutanoate + NADPH + H(+) [RHEA:13493]
Step 3 of 4: dihydroxy-acid dehydratase (EC 4.2.1.9). Genes: NADFUDRAFT_47535 (A0A1E3PFY4)
  (2R,3R)-2,3-dihydroxy-3-methylpentanoate = (S)-3-methyl-2-oxopentanoate + H2O [RHEA:27694]
  (2R)-2,3-dihydroxy-3-methylbutanoate = 3-methyl-2-oxobutanoate + H2O [RHEA:24809]

Not placed at a step:
Other members. Genes: NADFUDRAFT_47742 (A0A1E3PF12)
